1,4-dihydroxy-2-naphthoate biosynthesis in Lysinibacter cavernae

Class: Quinol/quinone metabolism. Proteins placed by automatic annotation (unreviewed entries).

Sub-pathway: 1,4-dihydroxy-2-naphthoate from chorismate
Step 2 of 7: 2-succinyl-5-enolpyruvyl-6-hydroxy-3-cyclohexene-1-carboxylic-acid synthase (EC 2.2.1.9). Genes: menD (FHX76_001972, A0A7X5R1V7)
  isochorismate + 2-oxoglutarate + H(+) = 5-enolpyruvoyl-6-hydroxy-2-succinyl-cyclohex-3-ene-1-carboxylate + CO2 [RHEA:25593]
Step 4 of 7: o-succinylbenzoate synthase (EC 4.2.1.113). Genes: menC (FHX76_001981, A0A7X5TTD8)
  (1R,6R)-6-hydroxy-2-succinyl-cyclohexa-2,4-diene-1-carboxylate = 2-succinylbenzoate + H2O [RHEA:10196]
Step 6 of 7: 1,4-dihydroxy-2-naphthoyl-CoA synthase (EC 4.1.3.36). Genes: menB (FHX76_001980, A0A7X5TU09)
  2-succinylbenzoyl-CoA + H(+) = 1,4-dihydroxy-2-naphthoyl-CoA + H2O [RHEA:26562]

Not placed at a step:
Other members. Genes: FHX76_000106 (A0A7X5TSG5), FHX76_003167 (A0A7X5TVH2)
